Organism: Phocaeicola plebeius. Proteins placed by automatic annotation (unreviewed entries).

Sub-pathway: isopentenyl diphosphate from 1-deoxy-D-xylulose 5-phosphate
Step 1 of 6: 1-deoxy-D-xylulose-5-phosphate reductoisomerase (EC 1.1.1.267). Genes: dxr (DXD04_01705, A0A3E4N7D7)
  2-C-methyl-D-erythritol 4-phosphate + NADP(+) = 1-deoxy-D-xylulose 5-phosphate + NADPH + H(+) [RHEA:13717]
Step 2 of 6: 2-C-methyl-D-erythritol 4-phosphate cytidylyltransferase (EC 2.7.7.60). Genes: ispD (DXD04_01590, A0A3E4N7E5)
  2-C-methyl-D-erythritol 4-phosphate + CTP + H(+) = 4-CDP-2-C-methyl-D-erythritol + diphosphate [RHEA:13429]
Step 3 of 6: 4-(cytidine 5'-diphospho)-2-C-methyl-D-erythritol kinase (EC 2.7.1.148). Genes: ispE (DXD04_12290, A0A3E4MVA2)
  4-CDP-2-C-methyl-D-erythritol + ATP = 4-CDP-2-C-methyl-D-erythritol 2-phosphate + ADP + H(+) [RHEA:18437]
Step 4 of 6: 2-C-methyl-D-erythritol 2,4-cyclodiphosphate synthase (EC 4.6.1.12). Genes: ispF (DXD04_04710, A0A1Q6GNE5)
  4-CDP-2-C-methyl-D-erythritol 2-phosphate = 2-C-methyl-D-erythritol 2,4-cyclic diphosphate + CMP [RHEA:23864]
Step 5 of 6: (E)-4-hydroxy-3-methylbut-2-enyl-diphosphate synthase (flavodoxin) (EC 1.17.7.3); (E)-4-hydroxy-3-methylbut-2-enyl-diphosphate synthase (ferredoxin) (EC 1.17.7.1). Genes: ispG (DXD04_13100, A0A3E4MU15)
  (2E)-4-hydroxy-3-methylbut-2-enyl diphosphate + oxidized [flavodoxin] + H2O + 2 H(+) = 2-C-methyl-D-erythritol 2,4-cyclic diphosphate + reduced [flavodoxin] [RHEA:43604]
  (2E)-4-hydroxy-3-methylbut-2-enyl diphosphate + 2 oxidized [2Fe-2S]-[ferredoxin] + H2O = 2-C-methyl-D-erythritol 2,4-cyclic diphosphate + 2 reduced [2Fe-2S]-[ferredoxin] + H(+) [RHEA:26119]
Step 6 of 6: 4-hydroxy-3-methylbut-2-enyl diphosphate reductase (EC 1.17.7.4). Genes: ispH (DXD04_12815, A0A3E4MTV4)
  isopentenyl diphosphate + 2 oxidized [2Fe-2S]-[ferredoxin] + H2O = (2E)-4-hydroxy-3-methylbut-2-enyl diphosphate + 2 reduced [2Fe-2S]-[ferredoxin] + 2 H(+) [RHEA:24488]
  dimethylallyl diphosphate + 2 oxidized [2Fe-2S]-[ferredoxin] + H2O = (2E)-4-hydroxy-3-methylbut-2-enyl diphosphate + 2 reduced [2Fe-2S]-[ferredoxin] + 2 H(+) [RHEA:24825]

Pathway: isopentenyl diphosphate biosynthesis via DXP pathway (isoprenoid biosynthesis) in Phocaeicola plebeius.
